LPS lipid A biosynthesis in Corynebacterium frankenforstense DSM 45800

Class: Bacterial outer membrane biogenesis. Proteins placed by automatic annotation (unreviewed entries).

Member: UDP-N-acetylglucosamine diphosphorylase (EC 2.7.7.23); glucosamine-1-phosphate N-acetyltransferase (EC 2.3.1.157). Genes: glmU (CFRA_03875, A0A1L7CRV3)
  N-acetyl-alpha-D-glucosamine 1-phosphate + UTP + H(+) = UDP-N-acetyl-alpha-D-glucosamine + diphosphate [RHEA:13509]
  alpha-D-glucosamine 1-phosphate + acetyl-CoA = N-acetyl-alpha-D-glucosamine 1-phosphate + CoA + H(+) [RHEA:13725]
